Organism: Companilactobacillus ginsenosidimutans. Proteins placed by automatic annotation (unreviewed entries).

Sub-pathway: (S)-dihydroorotate from bicarbonate
Step 1 of 3: carbamoyl-phosphate synthase (glutamine-hydrolyzing) (EC 6.3.5.5); glutaminase (EC 3.5.1.2). Genes: carA (ABM34_06845, A0A0H4QKN6)
  hydrogencarbonate + L-glutamine + 2 ATP + H2O = carbamoyl phosphate + L-glutamate + 2 ADP + phosphate + 2 H(+) [RHEA:18633]
  L-glutamine + H2O = L-glutamate + NH4(+) [RHEA:15889]
Step 1 of 3: carbamoyl-phosphate synthase (glutamine-hydrolyzing) (EC 6.3.5.5); carbamoyl-phosphate synthase (ammonia) (EC 6.3.4.16). Genes: carB (ABM34_06840, A0A0H4QH55)
  hydrogencarbonate + L-glutamine + 2 ATP + H2O = carbamoyl phosphate + L-glutamate + 2 ADP + phosphate + 2 H(+) [RHEA:18633]
  hydrogencarbonate + NH4(+) + 2 ATP = carbamoyl phosphate + 2 ADP + phosphate + 2 H(+) [RHEA:18029]
Step 2 of 3: aspartate carbamoyltransferase (EC 2.1.3.2). Genes: pyrB (ABM34_02120, A0A0H4QHH3)
  carbamoyl phosphate + L-aspartate = N-carbamoyl-L-aspartate + phosphate + H(+) [RHEA:20013]
Step 3 of 3: dihydroorotase (EC 3.5.2.3). Genes: pyrC (ABM34_02125, A0A0H4QEW0)
  (S)-dihydroorotate + H2O = N-carbamoyl-L-aspartate + H(+) [RHEA:24296]

Sub-pathway: UMP from orotate
Step 1 of 2: orotate phosphoribosyltransferase (EC 2.4.2.10). Genes: pyrE (ABM34_02135, A0A0H4QDR8)
  orotidine 5'-phosphate + diphosphate = orotate + 5-phospho-alpha-D-ribose 1-diphosphate [RHEA:10380]
Step 2 of 2: orotidine-5'-phosphate decarboxylase (EC 4.1.1.23). Genes: pyrF (ABM34_02130, A0A0H4QII4)
  orotidine 5'-phosphate + H(+) = UMP + CO2 [RHEA:11596]

Not placed at a step:
Other members. Genes: ABM34_02140 (A0A0H4QYC7)

Pathway: UMP biosynthesis via de novo pathway (pyrimidine metabolism) in Companilactobacillus ginsenosidimutans.
